D-Amino acid metabolism - Bacillus velezensis YAU B9601-Y2
KEGG pathway bya00470
Organism: Bacillus velezensis YAU B9601-Y2 (Prokaryotes > Bacteria > Bacilli > Bacillus)
Projected from a reference pathway through KEGG orthologs, so not all of it need apply to this organism.
Class: Metabolism > Metabolism of other amino acids

[Reactions]
D-Ornithine <=> 5-Amino-2-oxopentanoic acid. D-Ornithine + 2-Oxo acid <=> 5-Amino-2-oxopentanoic acid + D-Amino acid (R02459, EC 2.6.1.21). Catalysed by D-alanine transaminase: dat (BANAU_0894).
D-Arginine <=> 5-Guanidino-2-oxopentanoate. D-Arginine + 2-Oxo acid <=> 5-Guanidino-2-oxopentanoate + D-Amino acid (R02924, EC 2.6.1.21). Catalysed by D-alanine transaminase: dat.
L-Arginine <=> D-Arginine (R00567, EC 5.1.1.10). Catalysed by amino-acid racemase: racX (BANAU_0462).
L-Alanine <=> D-Alanine (R00401, EC 5.1.1.1). Catalysed by alanine racemase: alr (BANAU_0428), yncD (BANAU_2407).
D-Alanine <=> Pyruvate. D-Alanine + 2-Oxoglutarate <=> Pyruvate + D-Glutamate (R01148, EC 2.6.1.21). Catalysed by D-alanine transaminase: dat.
D-Alanine => D-Alanyl-D-alanine. ATP + 2 D-Alanine <=> ADP + Orthophosphate + D-Alanyl-D-alanine (R01150, EC 6.3.2.4). Catalysed by D-alanine-D-alanine ligase: ddl (BANAU_0420).
D-Alanine <=> Pyruvate. D-Amino acid + Pyruvate <=> 2-Oxo acid + D-Alanine (R01344, EC 2.6.1.21). Catalysed by D-alanine transaminase: dat.
D-Alanine => O-D-Alanyl-poly(ribitol phosphate). ATP + D-Alanine + Poly(ribitol phosphate) <=> AMP + Diphosphate + O-D-Alanyl-poly(ribitol phosphate) (R02718, EC 6.1.1.13). Catalysed by D-alanine--poly(phosphoribitol) ligase subunit 1: dltA (BANAU_3753); D-alanine--poly(phosphoribitol) ligase subunit 2: dltC (BANAU_3755).
L-Glutamine <=> D-Glutamine (R00579, EC 5.1.1.10). Catalysed by amino-acid racemase: racX.
D-Glutamine => D-Glutamate. D-Glutamine + H2O <=> D-Glutamate + Ammonia (R01579, EC 3.5.1.2). Catalysed by glutaminase: ylaM2 (BANAU_1437), ybgJ (BANAU_0226); phosphoribosylformylglycinamidine synthase subunit PurQ / glutaminase: purQ (BANAU_0604).
D-Glutamate => UDP-N-acetylmuramoyl-L-alanyl-D-glutamate. ATP + UDP-N-acetylmuramoyl-L-alanine + D-Glutamate <=> ADP + Orthophosphate + UDP-N-acetylmuramoyl-L-alanyl-D-glutamate (R02783, EC 6.3.2.9). Catalysed by UDP-N-acetylmuramoylalanine--D-glutamate ligase: murD (BANAU_1474).
N-Acetyl-D-glutamate <=> N-Acetyl-L-glutamate (R13097, EC 5.1.1.25). Catalysed by L-Ala-D/L-Glu epimerase / N-acetyl-D-glutamate racemase: ykfB (BANAU_1219).
L-Glutamate <=> D-Glutamate (R00260, EC 5.1.1.3). Catalysed by glutamate racemase: racE (BANAU_2760).
L-Serine <=> D-Serine (R00589, EC 5.1.1.10). Catalysed by amino-acid racemase: racX.
D-Serine <=> Pyruvate. D-Serine <=> Pyruvate + Ammonia (R00221, EC 4.3.1.18). Catalysed by D-serine dehydratase: dsdA (BANAU_2342).
L-Ornithine <=> D-Ornithine (R00672, EC 5.1.1.10). Catalysed by amino-acid racemase: racX.
D-Phenylalanine <=> Phenylpyruvate. D-Phenylalanine + 2-Oxoglutarate <=> Phenylpyruvate + D-Glutamate (R01582, EC 2.6.1.21). Catalysed by D-alanine transaminase: dat.
L-Cysteine <=> D-Cysteine (R00903, EC 5.1.1.10). Catalysed by amino-acid racemase: racX.
LL-2,6-Diaminoheptanedioate <=> meso-2,6-Diaminoheptanedioate (R02735, EC 5.1.1.7). Catalysed by diaminopimelate epimerase: dapF (BANAU_3117).
meso-2,6-Diaminoheptanedioate => L-Lysine. meso-2,6-Diaminoheptanedioate <=> L-Lysine + CO2 (R00451, EC 4.1.1.20). Catalysed by diaminopimelate decarboxylase: lysA (BANAU_2299).
L-Lysine <=> D-Lysine (R00460, EC 5.1.1.10). Catalysed by amino-acid racemase: racX.
D-Lysine => 6-Amino-2-oxohexanoate. D-Lysine + 2-Oxo acid <=> 6-Amino-2-oxohexanoate + D-Amino acid (R02851, EC 2.6.1.21). Catalysed by D-alanine transaminase: dat.
